Two-component system - Microvirga thermotolerans
KEGG pathway mico02020
Organism: Microvirga thermotolerans (Prokaryotes > Bacteria > Alphaproteobacteria > Microvirga)
The steps and any description are KEGG's general ones. This genome's genes are matched to them by orthology.
Class: Environmental Information Processing > Signal transduction

Interactions and regulation (reference wiring, genes placed by orthology)
  Key: -> activation, -| inhibition, => induced expression, =| repressed expression, --- binding, -+- dissociation, ..> indirect effect, -/- lost interaction, ... state change.
  Orthophosphate is linked to GDR74_04360 [phoR] (relation type not given)
  GDR74_04360 [phoR] -> phoB (phosphorylation)
  Potassium cation is linked to GDR74_14120 [envZ] (relation type not given)
  GDR74_14120 [envZ] -> GDR74_14115 [ompR] (phosphorylation)
  Orthophosphate is linked to GDR74_14490 [senX3] (relation type not given)
  GDR74_15900 [glnD] -> GDR74_09135 [glnB]
  GDR74_09135 [glnB] -> GDR74_09555 [glnL]
  GDR74_09555 [glnL] -> ntrC (phosphorylation)
  ntrC => glnA/GDR74_04720 [glnA]
  Nitrogen is linked to GDR74_09555 [glnL] and GDR74_09565 [ntrY] (relation type not given)
  GDR74_09565 [ntrY] -> GDR74_09570 [ntrX] (phosphorylation)
  GDR74_17845 [chvG] -> GDR74_17840 [chvI] (phosphorylation)
  the complex of GDR74_03085 [cheA]/GDR74_16410 [cheA] + GDR74_03765 [mcp] group (GDR74_03765 [mcp], GDR74_08760 [mcp], GDR74_10425 [mcp], GDR74_05350 [mcp], GDR74_01450 [mcp]) + GDR74_16405 [cheW]/GDR74_03095 [cheW]/GDR74_03105 [cheW] -> GDR74_16390 [cheY]/GDR74_16400 [cheY]/GDR74_16530 [cheY]; cheB (phosphorylation)
  cheB -| GDR74_03765 [mcp] group (demethylation)
  GDR74_16520 [cheR]/GDR74_03100 [cheR] -> GDR74_03765 [mcp] group (methylation)
  GDR74_10785 [divK] -> GDR74_12975 [pleC]
  GDR74_10785 [divK] -| GDR74_06945 [cckA] (indirect effect)
  GDR74_06945 [cckA] -> GDR74_14780 [chpT] (phosphorylation)
  GDR74_14780 [chpT] -| GDR74_03840 [cpdR] (phosphorylation)
  GDR74_14780 [chpT] -> GDR74_14770 [ctrA] (phosphorylation)
  GDR74_00960 [regB] -> GDR74_00955 [regA] (phosphorylation)
  GDR74_00955 [regA] => GDR74_00620 [CYC]/GDR74_15090 [CYC]/GDR74_05305 [CYC]; petA; GDR74_14295 [fbcH]; GDR74_14290 [CYC1]/GDR74_14295 [fbcH]; ccoN; ccoO; GDR74_07695 [ccoQ]; ccoP/GDR74_15470 [ccoP]; GDR74_16960 [cydA]; cydB

Genes
  GDR74_04360: PAS domain-containing protein [K07636; EC 2.7.13.3]
  phoB (GDR74_04395): phosphate regulon transcriptional regulatory protein PhoB [K07657]
  GDR74_07660: alkaline phosphatase [K01113; EC 3.1.3.1]
  GDR74_14490: hypothetical protein [K07768; EC 2.7.13.3]
  pstS (GDR74_04370): phosphate ABC transporter substrate-binding protein PstS [K02040]
  GDR74_14120: HAMP domain-containing protein [K07638; EC 2.7.13.3]
  GDR74_14115: response regulator [K07659]
  GDR74_12240: Do family serine endopeptidase [K04771; EC 3.4.21.107]
  GDR74_13000: PDZ domain-containing protein [K04771; EC 3.4.21.107]
  GDR74_07175: Do family serine endopeptidase [K04771; EC 3.4.21.107]
  GDR74_10155: trypsin-like serine protease [K04771; EC 3.4.21.107]
  GDR74_00170: efflux RND transporter periplasmic adaptor subunit [K07798]
  GDR74_00175: CusA/CzcA family heavy metal efflux RND transporter [K07787]
  GDR74_16460: flagellin [K02406]
  GDR74_16465: flagellin [K02406]
  motA (GDR74_16350): flagellar motor stator protein MotA [K02556]
  GDR74_12815: tripartite tricarboxylate transporter permease [K07793]
  GDR74_05125: tripartite tricarboxylate transporter permease [K07793]
  GDR74_12810: tripartite tricarboxylate transporter TctB family protein [K07794]
  GDR74_05120: tripartite tricarboxylate transporter TctB family protein [K07794]
  GDR74_12805: tripartite tricarboxylate transporter substrate binding protein [K07795]
  GDR74_05130: tripartite tricarboxylate transporter substrate binding protein BugD [K07795]
  GDR74_10035: heme A synthase [K02259; EC 1.17.99.9]
  dnaA (GDR74_00005): chromosomal replication initiator protein DnaA [K02313]
  GDR74_17845: HAMP domain-containing protein [K14980; EC 2.7.13.3]
  GDR74_17840: response regulator [K14981]
  GDR74_01825: CoA ester lyase [K01644; EC 4.1.3.34]
  GDR74_11735: CoA ester lyase [K01644; EC 4.1.3.34]
  GDR74_14545: response regulator [K07684]
  GDR74_14555: response regulator [K07684]
  GDR74_08825: hypothetical protein [K07684]
  GDR74_15900: [protein-PII] uridylyltransferase [K00990; EC 2.7.7.59]
  GDR74_09135: P-II family nitrogen regulator [K04751]
  GDR74_09555: PAS domain-containing protein [K07708; EC 2.7.13.3]
  ntrC (GDR74_09560): nitrogen regulation protein NR(I) [K07712]
  glnA (GDR74_09130): type I glutamate--ammonia ligase [K01915; EC 6.3.1.2]
  GDR74_04720: glutamine synthetase [K01915; EC 6.3.1.2]
  GDR74_09565: PAS domain-containing protein [K13598; EC 2.7.13.3]
  GDR74_09570: response regulator [K13599]
  GDR74_00365: 3-oxoacid CoA-transferase subunit A [K01034; EC 2.8.3.8, 2.8.3.9]
  GDR74_00360: 3-oxoacid CoA-transferase subunit B [K01035; EC 2.8.3.8, 2.8.3.9]
  GDR74_02645: thiolase domain-containing protein [K00626; EC 2.3.1.9]
  GDR74_17030: acetyl-CoA C-acyltransferase [K00626; EC 2.3.1.9]
  GDR74_04645: acetyl-CoA C-acetyltransferase [K00626; EC 2.3.1.9]
  rpoN (GDR74_00785): RNA polymerase factor sigma-54 [K03092]
  GDR74_16520: chemotaxis protein CheR [K00575; EC 2.1.1.80]
  GDR74_03100: protein-glutamate methyltransferase [K00575; EC 2.1.1.80]
  GDR74_03765: HAMP domain-containing protein [K03406]
  GDR74_08760: HAMP domain-containing protein [K03406]
  GDR74_10425: chemotaxis protein [K03406]
  GDR74_05350: HAMP domain-containing protein [K03406]
  GDR74_01450: HAMP domain-containing protein [K03406]
  GDR74_16405: chemotaxis protein CheW [K03408]
  GDR74_03095: chemotaxis protein CheW [K03408]
  GDR74_03105: chemotaxis protein CheW [K03408]
  GDR74_03085: response regulator [K03407; EC 2.7.13.3]
  GDR74_16410: response regulator [K03407; EC 2.7.13.3]
  GDR74_16390: response regulator [K03413]
  GDR74_16400: response regulator [K03413]
  GDR74_16530: response regulator [K03413]
  cheB (GDR74_16525): chemotaxis-specific protein-glutamate methyltransferase CheB [K03412; EC 3.1.1.61, 3.5.1.44]
  cheB (GDR74_03080): chemotaxis-specific protein-glutamate methyltransferase CheB [K03412; EC 3.1.1.61, 3.5.1.44]
  GDR74_02250: GAF domain-containing protein [K11354; EC 2.7.13.3]
  GDR74_12975: PAS domain-containing protein [K07716; EC 2.7.13.3]
  GDR74_10785: response regulator [K11443]
  GDR74_06945: response regulator [K13587; EC 2.7.13.3]
  GDR74_14780: histidine phosphotransferase [K13588]
  GDR74_14770: response regulator [K13584]
  GDR74_03840: response regulator [K13589]
  GDR74_08240: cyclic nucleotide-binding domain-containing protein [K10914]
  GDR74_00960: ActS/PrrB/RegB family redox-sensitive histidine kinase [K15011; EC 2.7.13.3]
  GDR74_00955: ActR/PrrA/RegA family redox response regulator transcription factor [K15012]
  petA (GDR74_14300): ubiquinol-cytochrome c reductase iron-sulfur subunit [K00411; EC 7.1.1.8]
  GDR74_14290: cytochrome c1 [K00413]
  GDR74_14295: cytochrome b [K00410]
  GDR74_00620: c-type cytochrome [K08738]
  GDR74_15090: c-type cytochrome [K08738]
  GDR74_05305: c-type cytochrome [K08738]
  ccoN (GDR74_07705): cytochrome-c oxidase, cbb3-type subunit I [K00404; EC 7.1.1.9]
  ccoO (GDR74_07700): cytochrome-c oxidase, cbb3-type subunit II [K00405]
  GDR74_07695: CcoQ/FixQ family Cbb3-type cytochrome c oxidase assembly chaperone [K00407]
  GDR74_15470: cytochrome C [K00406]
  ccoP (GDR74_07690): cytochrome-c oxidase, cbb3-type subunit III [K00406]
  GDR74_16960: cytochrome ubiquinol oxidase subunit I [K00425; EC 7.1.1.7]
  cydB (GDR74_16955): cytochrome d ubiquinol oxidase subunit II [K00426; EC 7.1.1.7]
  GDR74_10885: TolC family outer membrane protein [K12340]
  GDR74_17495: exopolysaccharide biosynthesis protein [K01991]
  GDR74_17470: UDP-N-acetylglucosamine 2-epimerase (non-hydrolyzing) [K01791; EC 5.1.3.14]
  wecC (GDR74_17465): UDP-N-acetyl-D-mannosamine dehydrogenase [K02472; EC 1.1.1.336]
